Sphingolipid metabolism in unclassified Fusobacterium (metagenomic species pangenome msp_0580)
Subsystem of Gut microbiome atlas model msp_0580, a genome-scale metabolic model of unclassified Fusobacterium (metagenomic species pangenome msp_0580). It holds 6 reactions.
The model file names no subsystems; reactions are grouped by the subsystem or pathway that their identifiers have in BiGG, VMH, KEGG or MetaCyc, so a group may be only a fragment of its pathway.

reaction | equation | compartment | EC | gene rule | PMID
beta-D-Galactosyl-1,4-beta-D-glucosylceramide galactohydrolase | H2O + LacCer => beta D-Galactose + Glucocerebroside | cytosol | 3.2.1.23 | - | -
D-Glucosyl-N-acylsphingosine glucohydrolase | H2O + Glucocerebroside => D-Glucose + Ceramide | cytosol | 3.2.1.45 | - | -
Acylneuraminyl hydrolase | H2O + GM4 => Neu5Ac + Cerebroside | cytosol | 3.2.1.18 | - | -
Sulfatide sulfohydrolase | H2O + Sulfatide => Sulfate + H+ + Cerebroside | cytosol | 3.1.6.1, 3.1.6.8 | - | -
beta-D-Galactosyl-1,4-beta-D-glucosylceramide galactohydrolase | H2O + LacCer => Galactose + Glucocerebroside | cytosol | 3.2.1.23 | - | -
Digalactosylceramide galactohydrolase | H2O + Digalactosylceramide => Galactose + Cerebroside | cytosol | 3.2.1.22 | - | -